Pathway: Neomycin, kanamycin and gentamicin biosynthesis - Ips typographus (European spruce bark beetle)
KEGG pathway ity00524
Organism: Ips typographus (European spruce bark beetle)
The steps and any description are KEGG's general ones. This genome's genes are matched to them by orthology.
Only part of this genome's gene assignments is listed here.
Class: Metabolism > Biosynthesis of other secondary metabolites

## Reactions
- D-Glucose => D-Glucose 6-phosphate. ATP + D-Glucose <=> ADP + D-Glucose 6-phosphate (R00299, EC 2.7.1.1). Catalysed by hexokinase: Hex-A (145740615).
